A KEGG organism pathway
Organism: Jeotgalibaca porci (Prokaryotes > Bacteria > Bacilli > Jeotgalibaca)
Derived from the reference map by orthology, which does not show that the pathway is active here.

Genes:
  rpsA (G7058_11100): 30S ribosomal protein S1 [K02945]
  rpsB (G7058_00540): 30S ribosomal protein S2 [K02967]
  rpsC (G7058_08505): 30S ribosomal protein S3 [K02982]
  rpsD (G7058_02650): 30S ribosomal protein S4 [K02986]
  rpsE (G7058_08560): 30S ribosomal protein S5 [K02988]
  G7058_06100: 30S ribosomal protein S6 [K02990]
  rpsG (G7058_08445): 30S ribosomal protein S7 [K02992]
  rpsH (G7058_08545): 30S ribosomal protein S8 [K02994]
  rpsI (G7058_08660): 30S ribosomal protein S9 [K02996]
  rpsJ (G7058_08470): 30S ribosomal protein S10 [K02946]
  rpsK (G7058_08600): 30S ribosomal protein S11 [K02948]
  rpsL (G7058_08440): 30S ribosomal protein S12 [K02950]
  rpsM (G7058_08595): 30S ribosomal protein S13 [K02952]
  G7058_08540: type Z 30S ribosomal protein S14 [K02954]
  rpsO (G7058_02270): 30S ribosomal protein S15 [K02956]
  rpsP (G7058_02030): 30S ribosomal protein S16 [K02959]
  rpsQ (G7058_08520): 30S ribosomal protein S17 [K02961]
  rpsR (G7058_06110): 30S ribosomal protein S18 [K02963]
  rpsS (G7058_08495): 30S ribosomal protein S19 [K02965]
  G7058_02280: 30S ribosomal protein S20 [K02968]
  rpsU (G7058_00455): 30S ribosomal protein S21 [K02970]
  rplA (G7058_06565): 50S ribosomal protein L1 [K02863]
  rplB (G7058_08490): 50S ribosomal protein L2 [K02886]
  rplC (G7058_08475): 50S ribosomal protein L3 [K02906]
  rplD (G7058_08480): 50S ribosomal protein L4 [K02926]
  rplE (G7058_08535): 50S ribosomal protein L5 [K02931]
  rplF (G7058_08550): 50S ribosomal protein L6 [K02933]
  rplL (G7058_06575): 50S ribosomal protein L7/L12 [K02935]
  rplI (G7058_06120): 50S ribosomal protein L9 [K02939]
  G7058_06570: 50S ribosomal protein L10 [K02864]
  rplK (G7058_06560): 50S ribosomal protein L11 [K02867]
  rplM (G7058_08655): 50S ribosomal protein L13 [K02871]
  rplN (G7058_08525): 50S ribosomal protein L14 [K02874]
  rplO (G7058_08570): 50S ribosomal protein L15 [K02876]
  rplP (G7058_08510): 50S ribosomal protein L16 [K02878]
  rplQ (G7058_08610): 50S ribosomal protein L17 [K02879]
  rplR (G7058_08555): 50S ribosomal protein L18 [K02881]
  rplS (G7058_02010): 50S ribosomal protein L19 [K02884]
  rplT (G7058_03015): 50S ribosomal protein L20 [K02887]
  rplU (G7058_02560): 50S ribosomal protein L21 [K02888]
  rplV (G7058_08500): 50S ribosomal protein L22 [K02890]
  rplW (G7058_08485): 50S ribosomal protein L23 [K02892]
  rplX (G7058_08530): 50S ribosomal protein L24 [K02895]
  G7058_09655: 50S ribosomal protein L25 [K02897]
  rpmA (G7058_02550): 50S ribosomal protein L27 [K02899]
  G7058_02115: 50S ribosomal protein L28 [K02902]
  rpmC (G7058_08515): 50S ribosomal protein L29 [K02904]
  rpmD (G7058_08565): 50S ribosomal protein L30 [K02907]
  G7058_07000: type B 50S ribosomal protein L31 [K02909]
  rpmF (G7058_02800): 50S ribosomal protein L32 [K02911]
  rpmG (G7058_06545): 50S ribosomal protein L33 [K02913]
  rpmG (G7058_10825): 50S ribosomal protein L33 [K02913]
  rpmH (G7058_06065): 50S ribosomal protein L34 [K02914]
  rpmI (G7058_03020): 50S ribosomal protein L35 [K02916]
  rpmJ (G7058_08590): 50S ribosomal protein L36 [K02919]
  G7058_05565: 16S ribosomal RNA [K01977]
  G7058_06605: 16S ribosomal RNA [K01977]
  G7058_05520: 16S ribosomal RNA [K01977]
  G7058_01295: 16S ribosomal RNA [K01977]
  G7058_03315: 16S ribosomal RNA [K01977]
  G7058_06135: 16S ribosomal RNA [K01977]
  G7058_06610: 23S ribosomal RNA [K01980]
  G7058_06140: 23S ribosomal RNA [K01980]
  G7058_01290: 23S ribosomal RNA [K01980]
  G7058_05505: 23S ribosomal RNA [K01980]
  G7058_03310: 23S ribosomal RNA [K01980]
  G7058_05550: 23S ribosomal RNA [K01980]
  rrf (G7058_06615): 5S ribosomal RNA [K01985]
  rrf (G7058_06145): 5S ribosomal RNA [K01985]
  rrf (G7058_05500): 5S ribosomal RNA [K01985]
  rrf (G7058_05545): 5S ribosomal RNA [K01985]
  rrf (G7058_01285): 5S ribosomal RNA [K01985]
  rrf (G7058_06650): 5S ribosomal RNA [K01985]
  rrf (G7058_03305): 5S ribosomal RNA [K01985]

Name of this pathway: Ribosome - Jeotgalibaca porci
KEGG pathway jpo03010
Class: Genetic Information Processing > Translation
